Acetyl-CoA biosynthesis in Aspergillus phoenicis ATCC 13157

Class: Metabolic intermediate biosynthesis. Proteins placed by automatic annotation (unreviewed entries).

Sub-pathway: acetyl-CoA from acetate
Step 1 of 2: acetate kinase (EC 2.7.2.1). Genes: M752DRAFT_275327 (A0A370PPH7)
  acetate + ATP = acetyl phosphate + ADP [RHEA:11352]
